A KEGG organism pathway
Organism: Nitrosarchaeum sp. AC2 (Prokaryotes > Archaea > Nitrososphaerota > Nitrosarchaeum)
Projected from a reference pathway through KEGG orthologs, so not all of it need apply to this organism.

## Reaction sequence 1 (genes listed for only part of it)
1) D-Galactose => alpha-D-Galactose. Reaction R10619. No gene is listed for this step.
2) alpha-D-Galactose => alpha-D-Galactose 1-phosphate. Reaction R01092. No gene is listed for this step.
3) alpha-D-Galactose 1-phosphate + UDP-glucose <=> UDP-alpha-D-galactose + D-Glucose 1-phosphate. UDP-glucose + alpha-D-Galactose 1-phosphate <=> D-Glucose 1-phosphate + UDP-alpha-D-galactose (R00955, EC 2.7.7.12). Catalysed by UDPglucose--hexose-1-phosphate uridylyltransferase: DSQ20_02995.
4) UDP-alpha-D-galactose <=> UDP-glucose. UDP-glucose <=> UDP-alpha-D-galactose (R00291, EC 5.1.3.2). Catalysed by UDP-glucose 4-epimerase: DSQ20_00730, DSQ20_00760.

## Further reactions
D-Glucose 1-phosphate <=> alpha-D-Glucose 6-phosphate (R00959, EC 5.4.2.2). Catalysed by phosphomannomutase / phosphoglucomutase: glmM (DSQ20_01360).

Name of this pathway: Galactose metabolism - Nitrosarchaeum sp. AC2
KEGG pathway nic00052
Class: Metabolism > Carbohydrate metabolism
